A KEGG organism pathway
Organism: Xanthomonas prunicola (Prokaryotes > Bacteria > other Gammaproteobacteria > Xanthomonas)
The steps and any description are KEGG's general ones. This genome's genes are matched to them by orthology.

## Reactions
* 1D-myo-Inositol 3-phosphate => myo-Inositol. 1D-myo-Inositol 3-phosphate + H2O <=> myo-Inositol + Orthophosphate (R01187, EC 3.1.3.25). Catalysed by myo-inositol-1(or 4)-monophosphatase: MUG10_19645.
* 1-Phosphatidyl-D-myo-inositol => Inositol 1-phosphate. 1-Phosphatidyl-D-myo-inositol + H2O <=> Inositol 1-phosphate + 1,2-Diacyl-sn-glycerol (R03332, EC 3.1.4.3). Catalysed by phospholipase C: MUG10_16055, MUG10_04945.
* Inositol 1-phosphate => myo-Inositol. Inositol 1-phosphate + H2O <=> myo-Inositol + Orthophosphate (R01185, EC 3.1.3.25). Catalysed by myo-inositol-1(or 4)-monophosphatase: MUG10_19645.
* 3-Oxopropanoate => Acetyl-CoA. 3-Oxopropanoate + CoA + NAD+ <=> Acetyl-CoA + CO2 + NADH + H+ (R00705, EC 1.2.1.18, 1.2.1.27). Catalysed by malonate-semialdehyde dehydrogenase (acetylating) / methylmalonate-semialdehyde dehydrogenase: MUG10_03195.
* 3-Oxopropanoate => Acetyl-CoA. 3-Oxopropanoate + CoA + NADP+ <=> Acetyl-CoA + CO2 + NADPH + H+ (R00706, EC 1.2.1.18). Catalysed by malonate-semialdehyde dehydrogenase (acetylating) / methylmalonate-semialdehyde dehydrogenase: MUG10_03195.
* Glycerone phosphate => D-Glyceraldehyde 3-phosphate. D-Glyceraldehyde 3-phosphate <=> Glycerone phosphate (R01015, EC 5.3.1.1). Catalysed by triosephosphate isomerase (TIM): tpiA (MUG10_18355).
* myo-Inositol 4-phosphate => myo-Inositol. myo-Inositol 4-phosphate + H2O <=> myo-Inositol + Orthophosphate (R01186, EC 3.1.3.25). Catalysed by myo-inositol-1(or 4)-monophosphatase: MUG10_19645.
* Phytic acid => D-myo-Inositol 1,2,4,5,6-pentakisphosphate. Phytic acid + H2O <=> D-myo-Inositol 1,2,4,5,6-pentakisphosphate + Orthophosphate (R03371, EC 3.1.3.8). Catalysed by 3-phytase: MUG10_19060.
* Phytic acid => Inositol 1,2,3,5,6-pentakisphosphate. Phytic acid + H2O <=> Inositol 1,2,3,5,6-pentakisphosphate + Orthophosphate (R03372, EC 3.1.3.26). Catalysed by 4-phytase / acid phosphatase: MUG10_11530, MUG10_05930, MUG10_07485.

This pathway is Inositol phosphate metabolism - Xanthomonas prunicola.
KEGG pathway xpr00562
Class: Metabolism > Carbohydrate metabolism
